Siroheme biosynthesis in Oceanospirillum sediminis

Class: Porphyrin-containing compound metabolism. Proteins placed by automatic annotation (unreviewed entries).

Sub-pathway: sirohydrochlorin from precorrin-2
Step 1 of 1: precorrin-2 dehydrogenase (EC 1.3.1.76). Genes: cobA (H4O21_17930, A0A839IWM4)
  precorrin-2 + NAD(+) = sirohydrochlorin + NADH + 2 H(+) [RHEA:15613]
